Methylglyoxal Metabolism in Mycobacterium mucogenicum CSUR P2099
Subsystem of EMBL GEMs Mycobacterium mucogenicum CSUR P2099, a genome-scale metabolic model of Mycobacterium mucogenicum CSUR P2099. It holds 6 reactions and 6 genes.
The model file names no subsystems; reactions are grouped by the subsystem or pathway that their identifiers have in BiGG, VMH, KEGG or MetaCyc, so a group may be only a fragment of its pathway.

1. Lacaldehyde reductase (R-propane-1,2-diol forming), EC 1.1.1.77
   H+ + D-Lactaldehyde + Nicotinamide adenine dinucleotide - reduced ⇌ (R)-Propane-1,2-diol + Nicotinamide adenine dinucleotide  (cytosol)

2. Methylglyoxal synthase, EC 4.2.3.3
   Dihydroxyacetone phosphate → Methylglyoxal + Phosphate  (cytosol)
   Genes: none (spontaneous)

3. Aldose reductase (methylglyoxal), EC 1.1.1.-
   H+ + Methylglyoxal + Nicotinamide adenine dinucleotide phosphate - reduced → Acetol + Nicotinamide adenine dinucleotide phosphate  (cytosol)
   Genes: WP_036421561.1

4. L-Lactaldehyde:NADP+ 1-oxidoreductase, EC 1.2.1.49
   H+ + Methylglyoxal + Nicotinamide adenine dinucleotide phosphate - reduced → L-Lactaldehyde + Nicotinamide adenine dinucleotide phosphate  (cytosol)
   Genes: WP_029119033.1

5. Lactoylglutathione lyase, EC 4.4.1.5
   Reduced glutathione + Methylglyoxal → (R)-S-Lactoylglutathione  (cytosol)
   Genes: BN2644_RS27985

6. Hydroxyacylglutathione hydrolase, EC 3.1.2.6
   H2O + (R)-S-Lactoylglutathione → Reduced glutathione + H+ + D-Lactate  (cytosol)
   Genes: BN2644_RS06025 or BN2644_RS17840 or BN2644_RS21065

Genes: WP_036421561.1, BN2644_RS06025, BN2644_RS17840, BN2644_RS21065, WP_029119033.1, BN2644_RS27985